Photosynthesis > photophosphorylation > photosystem II > assembly > assembly factor (PAM68)
Salvia bowleyana, MapMan bin assignment (PLAZA 5.0)

Identifier: 1.1.1.3.14
Parent bin: Photosynthesis > photophosphorylation > photosystem II > assembly

Genes assigned to this bin (2):
- SalBow4G0954
- SalBow4G1591
